Malonyl-CoA biosynthesis in Amycolatopsis japonica

Class: Lipid metabolism. Proteins placed by automatic annotation (unreviewed entries).

Sub-pathway: malonyl-CoA from acetyl-CoA
Step 1 of 1: acetyl-CoA carboxytransferase (EC 2.1.3.15). Genes: accD3 (AJAP_21495, A0A075USL2), AJAP_35975 (A0A075V0M4)
  N(6)-carboxybiotinyl-L-lysyl-[protein] + acetyl-CoA = N(6)-biotinyl-L-lysyl-[protein] + malonyl-CoA [RHEA:54728]
